Organism: Actinidia chinensis
Source: MapMan bin assignment (PLAZA 5.0)

Glutamate family (45):
Actinidia09819, Actinidia13127, Actinidia29814, Actinidia34688, Actinidia17845, Actinidia25960, Actinidia36959, Actinidia00185, Actinidia37484, Actinidia18227, Actinidia14156, Actinidia17880, Actinidia10742, Actinidia13892, Actinidia17846, Actinidia24075, Actinidia25590, Actinidia06664, Actinidia05329, Actinidia11178, Actinidia08141, Actinidia03377, Actinidia39586, Actinidia37713, Actinidia06117,
Actinidia39012, Actinidia28173, Actinidia01593, Actinidia00549, Actinidia40148, Actinidia16425, Actinidia03569, Actinidia05298, Actinidia04312, Actinidia13128, Actinidia03749, Actinidia33569, Actinidia39173, Actinidia07590, Actinidia37483, Actinidia40147, Actinidia10274, Actinidia19546, Actinidia05427, Actinidia32841

Aspartate family (76):
Actinidia00145, Actinidia00406, Actinidia00541, Actinidia00586, Actinidia01643, Actinidia03939, Actinidia04062, Actinidia04423, Actinidia04512, Actinidia04513, Actinidia05292, Actinidia05854, Actinidia06202, Actinidia06950, Actinidia08478, Actinidia09690, Actinidia10237, Actinidia10445, Actinidia10971, Actinidia11087, Actinidia11088, Actinidia11426, Actinidia11733, Actinidia11954, Actinidia12400,
Actinidia12693, Actinidia12694, Actinidia12896, Actinidia13022, Actinidia13659, Actinidia14627, Actinidia16361, Actinidia17319, Actinidia17992, Actinidia18403, Actinidia18769, Actinidia19282, Actinidia19555, Actinidia19758, Actinidia21135, Actinidia22123, Actinidia22660, Actinidia23225, Actinidia23496, Actinidia24916, Actinidia25227, Actinidia25324, Actinidia25400, Actinidia25568, Actinidia25700,
Actinidia26229, Actinidia26230, Actinidia26710, Actinidia26742, Actinidia27843, Actinidia28866, Actinidia29918, Actinidia30232, Actinidia32087, Actinidia32170, Actinidia32179, Actinidia33461, Actinidia34623, Actinidia35245, Actinidia35344, Actinidia35951, Actinidia36412, Actinidia36617, Actinidia36618, Actinidia36724, Actinidia37721, Actinidia37801, Actinidia38464, Actinidia39245, Actinidia40012,
Actinidia40120

Pyruvate family (22):
Actinidia25568, Actinidia18403, Actinidia19282, Actinidia25438, Actinidia26710, Actinidia11954, Actinidia08952, Actinidia03218, Actinidia10237, Actinidia10839, Actinidia36724, Actinidia36412, Actinidia35951, Actinidia34623, Actinidia21836, Actinidia10971, Actinidia14607, Actinidia35902, Actinidia40012, Actinidia04062, Actinidia31515, Actinidia05854

Serine family (19):
Actinidia30419, Actinidia17383, Actinidia35840, Actinidia17385, Actinidia21748, Actinidia05025, Actinidia33817, Actinidia27969, Actinidia26839, Actinidia21859, Actinidia33842, Actinidia26155, Actinidia21260, Actinidia01077, Actinidia16126, Actinidia05758, Actinidia00416, Actinidia05020, Actinidia04825

Shikimate family (43):
Actinidia04733 Actinidia28046 Actinidia13927 Actinidia38848 Actinidia04187 Actinidia03753 Actinidia22954 Actinidia26906 Actinidia12680 Actinidia32382 Actinidia19978 Actinidia17421 Actinidia14128 Actinidia05744 Actinidia01960 Actinidia35201 Actinidia35327 Actinidia24180 Actinidia12430 Actinidia15623 Actinidia07339 Actinidia05509 Actinidia00057 Actinidia18830 Actinidia38249
Actinidia31954 Actinidia26240 Actinidia28717 Actinidia05871 Actinidia00700 Actinidia29690 Actinidia09917 Actinidia12250 Actinidia16044 Actinidia25156 Actinidia03057 Actinidia03028 Actinidia00653 Actinidia33079 Actinidia29257 Actinidia09095 Actinidia36099 Actinidia27522

MapMan bin: Amino acid metabolism > biosynthesis
Identifier: 4.1
Parent bin: Amino acid metabolism
Child terms with annotated genes: Amino acid metabolism > biosynthesis > glutamate family (45); Amino acid metabolism > biosynthesis > aspartate family (76); Amino acid metabolism > biosynthesis > pyruvate family (22); Amino acid metabolism > biosynthesis > serine family (19); Amino acid metabolism > biosynthesis > shikimate family (43)
